Purine nucleoside salvage in Frankia alni ACN14a

Class: Purine metabolism. Proteins placed by automatic annotation (unreviewed entries).

Member: purine-nucleoside phosphorylase (EC 2.4.2.1). Genes: deoD (FRAAL1200, Q0RRF7)
  a purine 2'-deoxy-D-ribonucleoside + phosphate = a purine nucleobase + 2-deoxy-alpha-D-ribose 1-phosphate [RHEA:36431]
